Fatty acid biosynthesis in Amycolatopsis alkalitolerans

Class: Lipid metabolism. Proteins placed by automatic annotation (unreviewed entries).

Member: beta-ketoacyl-[acyl-carrier-protein] synthase III (EC 2.3.1.180). Genes: fabH (FG385_25605, A0A5C4LV49)
  malonyl-[ACP] + acetyl-CoA + H(+) = 3-oxobutanoyl-[ACP] + CO2 + CoA [RHEA:12080]
Member: beta-ketoacyl-[acyl-carrier-protein] synthase III (EC 2.3.1.180); branched-chain beta-ketoacyl-[acyl-carrier-protein] synthase (EC 2.3.1.300). Genes: fabH (FG385_29765, A0A5C4LRD0)
  malonyl-[ACP] + acetyl-CoA + H(+) = 3-oxobutanoyl-[ACP] + CO2 + CoA [RHEA:12080]
  2-methylpropanoyl-CoA + malonyl-[ACP] + H(+) = 4-methyl-3-oxopentanoyl-[ACP] + CO2 + CoA [RHEA:42268]
  3-methylbutanoyl-CoA + malonyl-[ACP] + H(+) = 5-methyl-3-oxohexanoyl-[ACP] + CO2 + CoA [RHEA:42272]
  (2S)-2-methylbutanoyl-CoA + malonyl-[ACP] + H(+) = (4S)-4-methyl-3-oxohexanoyl-[ACP] + CO2 + CoA [RHEA:42276]
Member: 3-hydroxyacyl-[acyl-carrier-protein] dehydratase (EC 4.2.1.59). Genes: FG385_19090 (A0A5C4M2T3)
  a (3R)-hydroxyacyl-[ACP] = a (2E)-enoyl-[ACP] + H2O [RHEA:13097]
Other members. Genes: acpP (FG385_25610, A0A5C4LTH9), FG385_14050 (A0A5C4M368), FG385_03020 (A0A5C4M883)
